Entner-Doudoroff pathway in Tahibacter aquaticus

Class: Carbohydrate metabolism. Proteins placed by automatic annotation (unreviewed entries).

Member: phosphogluconate dehydratase (EC 4.2.1.12). Genes: edd (DFR29_108206, A0A4R6YVW2)
  6-phospho-D-gluconate = 2-dehydro-3-deoxy-6-phospho-D-gluconate + H2O [RHEA:17277]
